One subsystem of EMBL GEMs Mycoplasma canis PG 14, a genome-scale metabolic model of Mycoplasma canis PG 14: 34 reactions and 10 genes.
The model file names no subsystems; reactions are grouped by the subsystem or pathway that their identifiers have in BiGG, VMH, KEGG or MetaCyc, so a group may be only a fragment of its pathway.

- 2-Demethylmenaquinol 8 + S-Adenosyl-L-methionine -> S-Adenosyl-L-homocysteine + H+ + Menaquinol 8 in the cytosol. S-adenosylmethione:2-demthylmenaquinole methyltransferase (menaquinone 8) (EC 2.1.1.163), no gene assigned.
- L-Cysteine + Dethiobiotin -> L-Alanine + Biotin + 2 H+ in the cytosol. Biotin synthase (ala-L producing), no gene assigned.
- L-Alanine + Pyridoxal 5'-phosphate -> Pyridoxamine 5'-phosphate + Pyruvate in the cytosol. Alanine transaminase, encoded by WP_004794917.1.
- H2O + O2 + Pyridoxamine 5'-phosphate -> Hydrogen peroxide + Ammonium + Pyridoxal 5'-phosphate in the cytosol. Pyridoxamine 5'-phosphate oxidase (EC 1.4.3.5), no gene assigned.
- D-Alanine + Pyridoxal 5'-phosphate -> Pyridoxamine 5'-phosphate + Pyruvate in the cytosol. D-alanine transaminase, encoded by WP_004794917.1.
- Glyceraldehyde 3-phosphate + H+ + Pyruvate -> CO2 + 1-deoxy-D-xylulose 5-phosphate in the cytosol. 1-deoxy-D-xylulose 5-phosphate synthase (EC 2.2.1.7), no gene assigned.
- 1-deoxy-D-xylulose 5-phosphate + H+ + Nicotinamide adenine dinucleotide phosphate - reduced -> 2-C-methyl-D-erythritol 4-phosphate + Nicotinamide adenine dinucleotide phosphate in the cytosol. 1-deoxy-D-xylulose reductoisomerase (EC 1.1.1.267), no gene assigned.
- 2-C-methyl-D-erythritol 4-phosphate + CTP + H+ -> 4-(cytidine 5'-diphospho)-2-C-methyl-D-erythritol + Diphosphate in the cytosol. 2-C-methyl-D-erythritol 4-phosphate cytidylyltransferase (EC 2.7.7.60), no gene assigned.
- 4-(cytidine 5'-diphospho)-2-C-methyl-D-erythritol + ATP -> 2-phospho-4-(cytidine 5'-diphospho)-2-C-methyl-D-erythritol + ADP + H+ in the cytosol. 4-(cytidine 5'-diphospho)-2-C-methyl-D-erythritol kinase (EC 2.7.1.148), no gene assigned.
- 2-phospho-4-(cytidine 5'-diphospho)-2-C-methyl-D-erythritol -> 2-C-methyl-D-erythritol 2,4-cyclodiphosphate + CMP in the cytosol. 2-C-methyl-D-erythritol 2,4-cyclodiphosphate synthase (EC 4.6.1.12), no gene assigned.
- 2-C-methyl-D-erythritol 2,4-cyclodiphosphate + 2 Flavodoxin reduced + H+ -> 2 Flavodoxin semi oxidized + 1-hydroxy-2-methyl-2-(E)-butenyl 4-diphosphate + H2O in the cytosol. 2C-methyl-D-erythritol 2,4 cyclodiphosphate dehydratase, no gene assigned.
- H2O + Pyridoxal 5'-phosphate -> Phosphate + Pyridoxal in the cytosol. Pyridoxal 5-phosphate phosphatase (EC 3.1.3.74), encoded by WP_004794089.1 or WP_004795428.1.
- ATP + Pyridoxal -> ADP + H+ + Pyridoxal 5'-phosphate in the cytosol. Pyridoxal kinase (EC 2.7.1.35), no gene assigned.
- Dethiobiotin + 2 Sulfur <-> Biotin + Hydrogen sulfide in the cytosol. Biotin synthase (EC 2.8.1.6), no gene assigned.
- ATP + Dihydropteroate + L-Glutamate -> ADP + 7,8-Dihydrofolate + H+ + Phosphate in the cytosol. Dihydrofolate synthase (EC 6.3.2.17), no gene assigned.
- 7,8-Dihydrofolate + H+ + Nicotinamide adenine dinucleotide phosphate - reduced <-> Nicotinamide adenine dinucleotide phosphate + 5,6,7,8-Tetrahydrofolate in the cytosol. Dihydrofolate reductase (EC 1.5.1.3), encoded by WP_044084310.1.
- Dimethylallyl diphosphate + Isopentenyl diphosphate -> Geranyl diphosphate + Diphosphate in the cytosol. Dimethylallyltranstransferase (EC 2.5.1.1), no gene assigned.
- Geranyl diphosphate + Isopentenyl diphosphate -> Farnesyl diphosphate + Diphosphate in the cytosol. Geranyltranstransferase (EC 2.5.1.10), no gene assigned.
- Farnesyl diphosphate + 5 Isopentenyl diphosphate -> All-trans-Octaprenyl diphosphate + 5 Diphosphate in the cytosol. Octaprenyl pyrophosphate synthase (EC 2.5.1.90), no gene assigned.
- 1,4-Dihydroxy-2-naphthoate + All-trans-Octaprenyl diphosphate -> 2-Demethylmenaquinone 8 + CO2 + H+ + Diphosphate in the cytosol. 1,4-dihydroxy-2-naphthoate octaprenyltransferase, no gene assigned.
- GTP + H2O -> 2-Amino-4-hydroxy-6-(erythro-1,2,3-trihydroxypropyl)dihydropteridine triphosphate + Formate + H+ in the cytosol. GTP cyclohydrolase I (EC 3.5.4.16), no gene assigned.
- H2O + Nicotinamide adenine dinucleotide -> AMP + 2 H+ + NMN in the cytosol. NAD diphosphatase (EC 3.6.1.9), encoded by WP_004794132.1.
- ATP + H+ + NMN -> Nicotinamide adenine dinucleotide + Diphosphate in the cytosol. Nicotinamide-nucleotide adenylyltransferase (EC 2.7.7.18), encoded by WP_004795337.1.
- ATP + Deamino-NAD+ + Ammonium -> AMP + H+ + Nicotinamide adenine dinucleotide + Diphosphate in the cytosol. NAD synthase (nh3) (EC 6.3.1.5), encoded by WP_004794782.1.
- H2O + Nicotinamide -> Nicotinate + Ammonium in the cytosol. Nicotinamidase (EC 3.5.1.19), no gene assigned.
- O-Succinylbenzoyl-CoA -> Coenzyme A + 1,4-Dihydroxy-2-naphthoate in the cytosol. Naphthoate synthase (EC 4.1.3.36), no gene assigned.
- ATP + H+ + Pantetheine 4'-phosphate -> Dephospho-CoA + Diphosphate in the cytosol. Pantetheine-phosphate adenylyltransferase (EC 2.7.7.3), encoded by WP_004794459.1.
- ATP + Dephospho-CoA -> ADP + Coenzyme A + H+ in the cytosol. Dephospho-CoA kinase (EC 2.7.1.24), encoded by WP_004795041.1.
- ATP + Riboflavin -> ADP + FMN + H+ in the cytosol. Riboflavin kinase (EC 2.7.1.26), encoded by WP_004795429.1.
- ATP + FMN + H+ -> Flavin adenine dinucleotide oxidized + Diphosphate in the cytosol. FMN adenylyltransferase (EC 2.7.7.2), encoded by WP_004795429.1.
- ATP + Thiamin -> ADP + H+ + Thiamin monophosphate in the cytosol. Thiamine kinase (EC 2.7.1.89), no gene assigned.
- ATP + Thiamin monophosphate -> ADP + Thiamine diphosphate in the cytosol. Thiamine-phosphate kinase (EC 2.7.4.16), no gene assigned.
- H2O + Pyridoxine 5'-phosphate -> Phosphate + Pyridoxine in the cytosol. Pyridoxine 5-phosphate phosphatase (EC 3.1.3.74), encoded by WP_004794089.1.
- ATP + Pyridoxine -> ADP + H+ + Pyridoxine 5'-phosphate in the cytosol. Pyridoxine kinase (EC 2.7.1.35), no gene assigned.

Subsystem: Cofactor and Prosthetic Group Biosynthesis